A KEGG organism pathway
Organism: Pseudomonas cimarronensis MAC6 (Prokaryotes > Bacteria > other Gammaproteobacteria > Pseudomonadales)
Projected from a reference pathway through KEGG orthologs, so not all of it need apply to this organism.
Only part of this genome's gene assignments is listed here.

[Genes]
- cysE (ACOCLD_07700): serine O-acetyltransferase [K00640; EC 2.3.1.30]

The pathway described above: Exopolysaccharide biosynthesis - Pseudomonas cimarronensis MAC6
KEGG pathway pcim00543
Class: Metabolism > Glycan biosynthesis and metabolism
